MapMan bin: Lipid metabolism > lipid degradation > sphingolipid degradation > sphingosine-1-phosphate lyase
Species: Cucumis sativus L.
Database: MapMan bin assignment (PLAZA 5.0)
Identifier: 5.7.5.4
Parent bin: Lipid metabolism > lipid degradation > sphingolipid degradation

Genes assigned to this bin (1):
- CsaV3_6G008140
